L-homocysteine biosynthesis in Bizionia myxarmorum

Class: Amino-acid biosynthesis. Proteins placed by automatic annotation (unreviewed entries).

Sub-pathway: L-homocysteine from S-adenosyl-L-homocysteine
Step 1 of 1: adenosylhomocysteinase (EC 3.13.2.1). Genes: ahcY (ES674_04175, A0A5D0RBF0)
  S-adenosyl-L-homocysteine + H2O = L-homocysteine + adenosine [RHEA:21708]
